Organism: Musa acuminata
Source: MapMan bin assignment (PLAZA 5.0)

Component RNPS1 (2):
Ma03_g18320, Ma06_g30870

Component SRm160 (2):
Ma10_g05630, Ma09_g03820

Component PYM (1):
Ma11_g11740

Component ACINUS (2):
Ma02_g23960, Ma03_g22290

Component PININ (1):
Ma01_g14670

MapMan bin: Protein biosynthesis > mRNA quality control > Exon Junction complex (EJC) > peripheral components
Identifier: 17.3.1.2
Parent bin: Protein biosynthesis > mRNA quality control > Exon Junction complex (EJC)
Child terms with annotated genes: Protein biosynthesis > mRNA quality control > Exon Junction complex (EJC) > peripheral components > component RNPS1 (2); Protein biosynthesis > mRNA quality control > Exon Junction complex (EJC) > peripheral components > component SRm160 (2); Protein biosynthesis > mRNA quality control > Exon Junction complex (EJC) > peripheral components > component PYM (1); Protein biosynthesis > mRNA quality control > Exon Junction complex (EJC) > peripheral components > component ACINUS (2); Protein biosynthesis > mRNA quality control > Exon Junction complex (EJC) > peripheral components > component PININ (1)
